Pathway: Naphthalene degradation - Eikenella corrodens
KEGG pathway ecor00626
Organism: Eikenella corrodens (Prokaryotes > Bacteria > Betaproteobacteria > Eikenella)
Derived from the reference map by orthology, which does not show that the pathway is active here.
Class: Metabolism > Xenobiotics biodegradation and metabolism

Reactions
* 1-Hydroxymethylnaphthalene => 1-Naphthaldehyde. 1-Hydroxymethylnaphthalene + NAD+ <=> 1-Naphthaldehyde + NADH + H+ (R06917, EC 1.1.1.1). Catalysed by alcohol dehydrogenase, propanol-preferring: adhA (SAMEA4412678_0747).
* (2-Naphthyl)methanol => 2-Naphthaldehyde. (2-Naphthyl)methanol + NAD+ <=> 2-Naphthaldehyde + NADH + H+ (R06927, EC 1.1.1.1). Catalysed by alcohol dehydrogenase, propanol-preferring: adhA.
